L-histidine degradation into L-glutamate in Photobacterium galatheae

Class: Amino-acid degradation. Proteins placed by automatic annotation (unreviewed entries).

Sub-pathway: N-formimidoyl-L-glutamate from L-histidine
Step 1 of 3: histidine ammonia-lyase (EC 4.3.1.3). Genes: hutH (EA58_12425, A0A066RLY4)
  L-histidine = trans-urocanate + NH4(+) [RHEA:21232]
Step 2 of 3: urocanate hydratase (EC 4.2.1.49). Genes: hutU (EA58_12420, A0A066RVF2)
  4-imidazolone-5-propanoate = trans-urocanate + H2O [RHEA:13101]
Step 3 of 3: imidazolonepropionase (EC 3.5.2.7). Genes: hutI (EA58_12410, A0A066RQG8)
  4-imidazolone-5-propanoate + H2O = N-formimidoyl-L-glutamate [RHEA:23660]

Sub-pathway: L-glutamate from N-formimidoyl-L-glutamate (hydrolase route)
Step 1 of 1: formimidoylglutamase (EC 3.5.3.8). Genes: hutG (EA58_12415, A0A066RUI5)
  N-formimidoyl-L-glutamate + H2O = formamide + L-glutamate [RHEA:22492]
